# Photosynthesis > photophosphorylation > ATP synthase complex > assembly

Organism: Quercus lobata
Source: MapMan bin assignment (PLAZA 5.0)

Photosynthesis > photophosphorylation > ATP synthase complex > assembly > assembly factor (CGL160) (2):
LOC115956044, LOC115956052

Photosynthesis > photophosphorylation > ATP synthase complex > assembly > assembly factor (BFA1) (1):
- QL02p085115

Photosynthesis > photophosphorylation > ATP synthase complex > assembly > assembly factor (BFA3) (3):
LOC115968452 QL11p045593 QL11p045598

Identifier: 1.1.9.3
Parent bin: Photosynthesis > photophosphorylation > ATP synthase complex
Child terms with annotated genes: Photosynthesis > photophosphorylation > ATP synthase complex > assembly > assembly factor (CGL160) (2); Photosynthesis > photophosphorylation > ATP synthase complex > assembly > assembly factor (BFA1) (1); Photosynthesis > photophosphorylation > ATP synthase complex > assembly > assembly factor (BFA3) (3)
